A KEGG organism pathway
Organism: Thalassospira sp. GO-4 (Prokaryotes > Bacteria > Alphaproteobacteria > Thalassospira)
Derived from the reference map by orthology, which does not show that the pathway is active here.

## Genes
- fliE (M9H61_08910): (GenBank) flagellar hook-basal body complex protein FliE [K02408]
- fliF (M9H61_09115): (GenBank) flagellar M-ring protein FliF [K02409]
- fliG (M9H61_05025): (GenBank) flagellar motor switch protein FliG [K02410]
- M9H61_09120: FliH/SctL family protein [K02411]
- fliI (M9H61_09200): (GenBank) flagellar protein export ATPase FliI [K02412; EC 7.4.2.8]
- M9H61_09195: flagellar FliJ family protein [K02413]
- M9H61_09100: flagellar hook-length control protein FliK [K02414]
- M9H61_08995: flagellar basal body-associated FliL family protein [K02415]
- fliM (M9H61_08990): (GenBank) flagellar motor switch protein FliM [K02416]
- fliN (M9H61_06850): (GenBank) flagellar motor switch protein FliN [K02417]
- fliN (M9H61_09125): (GenBank) flagellar motor switch protein FliN [K02417]
- M9H61_08940: flagellar biosynthetic protein FliO [K02418]
- fliP (M9H61_08945): (GenBank) flagellar type III secretion system pore protein FliP [K02419]
- fliQ (M9H61_08905): (GenBank) flagellar biosynthesis protein FliQ [K02420]
- fliR (M9H61_08900): (GenBank) flagellar biosynthetic protein FliR [K02421]
- flhA (M9H61_09140): (GenBank) flagellar biosynthesis protein FlhA [K02400]
- flhB (M9H61_08895): (GenBank) flagellar biosynthesis protein FlhB [K02401]
- flgA (M9H61_09015): (GenBank) flagellar basal body P-ring formation chaperone FlgA [K02386]
- M9H61_08920: flagellar basal body protein [K02387]
- flgC (M9H61_08915): (GenBank) flagellar basal body rod protein FlgC [K02388]
- M9H61_09105: flagellar biosynthesis protein FlgD [K02389]
- M9H61_12580: flagellar biosynthesis protein FlgD [K02389]
- M9H61_09110: flagellar hook-basal body complex protein [K02390]
- flgE (M9H61_12575): (GenBank) flagellar hook protein FlgE [K02390]
- flgF (M9H61_09005): (GenBank) flagellar basal-body rod protein FlgF [K02391]
- flgG (M9H61_09010): (GenBank) flagellar basal-body rod protein FlgG [K02392]
- M9H61_09020: flagellar basal body L-ring protein FlgH [K02393]
- M9H61_09035: flagellar basal body P-ring protein FlgI [K02394]
- M9H61_09040: rod-binding protein [K02395]
- flgK (M9H61_09050): (GenBank) flagellar hook-associated protein FlgK [K02396]
- flgK (M9H61_12565): (GenBank) flagellar hook-associated protein FlgK [K02396]
- M9H61_09055: hypothetical protein [K02397]
- M9H61_12560: flagellin [K02397]
- M9H61_08445: flagellin [K02406]
- M9H61_09065: flagellin [K02406]
- M9H61_09070: flagellin [K02406]
- M9H61_09075: flagellin [K02406]
- M9H61_09080: flagellin [K02406]
- M9H61_10020: hypothetical protein [K02406]
- M9H61_12610: flagellin [K02406]
- M9H61_12615: flagellin [K02406]
- fliD (M9H61_09090): (GenBank) flagellar filament capping protein FliD [K02407]
- fliD (M9H61_12605): (GenBank) flagellar filament capping protein FliD [K02407]
- fliS (M9H61_09095): (GenBank) flagellar export chaperone FliS [K02422]
- M9H61_02610: MotA/TolQ/ExbB proton channel family protein [K02556]
- motA (M9H61_04540): (GenBank) flagellar motor stator protein MotA [K02556]
- M9H61_09130: MotA/TolQ/ExbB proton channel family protein [K02556]
- M9H61_17425: MotA/TolQ/ExbB proton channel family protein [K02556]
- M9H61_02605: flagellar motor protein MotB [K02557]
- M9H61_04545: OmpA family protein [K02557]
- M9H61_08960: OmpA family protein [K02557]
- M9H61_17420: OmpA family protein [K02557]
- rpoD (M9H61_18105): (GenBank) RNA polymerase sigma factor RpoD [K03086]
- rpoN (M9H61_14515): (GenBank) RNA polymerase factor sigma-54 [K03092]
- M9H61_09135: sigma-54 dependent transcriptional regulator [K10943]

This pathway is Flagellar assembly - Thalassospira sp. GO-4.
KEGG pathway thgo02040
Class: Cellular Processes > Cell motility
